CTP biosynthesis via salvage pathway in Toxocara canis

Class: Pyrimidine metabolism. Proteins placed by automatic annotation (unreviewed entries).

Sub-pathway: CTP from cytidine
Step 1 of 3: uridine/cytidine kinase (EC 2.7.1.48). Genes: A0A183UGP1
  uridine + ATP = UMP + ADP + H(+) [RHEA:16825]
  cytidine + ATP = CMP + ADP + H(+) [RHEA:24674]
Step 1 of 3: uridine/cytidine kinase (EC 2.7.1.48). Genes: uck2 (Tcan_05206, A0A0B2V3T8), UCKL1 (Tcan_03693, A0A0B2VN68)
  cytidine + ATP = CMP + ADP + H(+) [RHEA:24674]
  uridine + ATP = UMP + ADP + H(+) [RHEA:16825]

Not placed at a step:
Other members. Genes: A0A183UXW0
